CTP biosynthesis via salvage pathway in Metarhizium guizhouense ARSEF 977

Class: Pyrimidine metabolism. Proteins placed by automatic annotation (unreviewed entries).

Sub-pathway: CTP from cytidine
Step 1 of 3: uridine/cytidine kinase (EC 2.7.1.48). Genes: MGU_04062 (A0A0B4I6R9)
  cytidine + ATP = CMP + ADP + H(+) [RHEA:24674]
  uridine + ATP = UMP + ADP + H(+) [RHEA:16825]
